Organism: Microvirga flocculans. Proteins placed by automatic annotation (unreviewed entries).

Sub-pathway: lipid IV(A) from (3R)-3-hydroxytetradecanoyl-[acyl-carrier-protein] and UDP-N-acetyl-alpha-D-glucosamine
Step 1 of 6: acyl-[acyl-carrier-protein]--UDP-N-acetylglucosamine O-acyltransferase (EC 2.3.1.129). Genes: lpxA (GGR34_002510, A0A7W6IG28)
  a (3R)-hydroxyacyl-[ACP] + UDP-N-acetyl-alpha-D-glucosamine = a UDP-3-O-[(3R)-3-hydroxyacyl]-N-acetyl-alpha-D-glucosamine + holo-[ACP] [RHEA:67812]
Step 2 of 6: UDP-3-O-acyl-N-acetylglucosamine deacetylase (EC 3.5.1.108). Genes: lpxC (GGR34_000931, A0A7W6IDT3)
  a UDP-3-O-[(3R)-3-hydroxyacyl]-N-acetyl-alpha-D-glucosamine + H2O = a UDP-3-O-[(3R)-3-hydroxyacyl]-alpha-D-glucosamine + acetate [RHEA:67816]
Step 6 of 6: tetraacyldisaccharide 4'-kinase (EC 2.7.1.130). Genes: lpxK (GGR34_001734, A0A7W6N859)
  a lipid A disaccharide + ATP = a lipid IVA + ADP + H(+) [RHEA:67840]

Pathway: lipid IV(A) biosynthesis (glycolipid biosynthesis) in Microvirga flocculans.
